Organism: Glycine max
Source: MapMan bin assignment (PLAZA 5.0)

Genes assigned to this bin (10):
AMT2.1 AMT2.2 AMT2.3 AMT3.1 AMT4.1 AMT4.2 AMT4.3 AMT4.4 Glyma.10G030800 LOC112999382

MapMan bin: Solute transport > channels > AMT family > ammonium transporter (AMT2/3)
Identifier: 24.3.4.2
Parent bin: Solute transport > channels > AMT family
